AGORA2 Megasphaera massiliensis NP3: Methionine and cysteine metabolism
Organism: Megasphaera massiliensis NP3
11 reactions and 11 genes.
Reactions are grouped by the subsystem they have in other AGORA2 strains.

- S-Adenosyl-L-homocysteine + H2O ⇌ Adenosine + L-homocysteine in the cytoplasm. Adenosylhomocysteinase (EC 3.3.1.1), encoded by TX77_RS05010.
- O-Acetyl-L-homoserine + Reduced thioredoxin + thiosulfate(2-) ⇌ Acetate + H+ + L-homocysteine + Sulfite + Oxidized thioredoxin in the cytoplasm. O-Acetyl-L-homoserine acetate-lyase (EC 2.5.1.49), encoded by TX77_RS10305.
- O-Acetyl-L-serine + Reduced thioredoxin + thiosulfate(2-) ⇌ Acetate + L-cysteine + H+ + Sulfite + Oxidized thioredoxin in the cytoplasm. cysteine synthase (Thiosulfate) (EC 2.5.1.47), encoded by TX77_RS00860 or TX77_RS05030 or TX77_RS10495.
- 5-Methyltetrahydrofolate + L-homocysteine ⇌ H+ + L-methionine + 5,6,7,8-Tetrahydrofolate in the cytoplasm. 5-MethyltetrahydrofolateL-homocysteine S-methyltransferase (EC 2.1.1.13), encoded by TX77_RS06280.
- ATP + H2O + L-methionine → S-Adenosyl-L-methionine + phosphate + Diphosphate in the cytoplasm. Methionine Adenosyltransferase (EC 2.5.1.6), encoded by TX77_RS07045.
- O-Acetyl-L-homoserine + Hydrogen sulfide → Acetate + H+ + L-homocysteine in the cytoplasm. O-acetylhomoserine (thiol)-lyase (EC 2.5.1.49), encoded by TX77_RS10305.
- L-homoserine + Succinyl-CoA → CoA + O-Succinyl-L-homoserine in the cytoplasm. homoserine O-succinyltransferase (EC 2.3.1.46), encoded by TX77_RS10310.
- Hydrogen sulfide + O-Succinyl-L-homoserine → H+ + L-homocysteine + Succinate in the cytoplasm. O-succinylhomoserine lyase (H2S), irreversible (EC 4.2.99.9), encoded by TX77_RS10305.
- Acetyl-CoA + L-serine → O-Acetyl-L-serine + CoA in the cytoplasm. Serine acetyltransferase (EC 2.3.1.30), encoded by TX77_RS00855.
- O-Acetyl-L-serine + Hydrogen sulfide → Acetate + L-cysteine + H+ in the cytoplasm. cysteine synthase (EC 2.5.1.47), encoded by TX77_RS10495 or TX77_RS05030 or TX77_RS00860.
- L-serine → Ammonium + Pyruvate in the cytoplasm. L-Serine Ammonia-Lyase Ec:4.3.1.17, encoded by TX77_RS12210 and TX77_RS12215.